# Fatty acid degradation - Alistipes dispar
KEGG pathway ada00071
Organism: Alistipes dispar (Prokaryotes > Bacteria > Bacteroidota > Alistipes)
The steps and any description are KEGG's general ones. This genome's genes are matched to them by orthology.
Class: Metabolism > Lipid metabolism

## Reactions
  Hexadecanoic acid <=> Palmitoyl-CoA. ATP + Hexadecanoic acid + CoA <=> AMP + Palmitoyl-CoA + Diphosphate (R01280, EC 6.2.1.3). Catalysed by long-chain-fatty-acid---CoA ligase: A5CPEGH6_06690, A5CPEGH6_19380, A5CPEGH6_22590.
  Aldehyde <=> Fatty acid. Aldehyde + NAD+ + H2O <=> Fatty acid + NADH + H+ (R00631, EC 1.2.1.3). Catalysed by aldehyde dehydrogenase (NAD+): A5CPEGH6_12440.

## Modules complete in this genome
  beta-Oxidation, acyl-CoA synthesis (M00086)
